RNA polymerase - Butyrivibrio proteoclasticus
KEGG pathway bpb03020
Organism: Butyrivibrio proteoclasticus (Prokaryotes > Bacteria > Clostridia > Butyrivibrio)
Derived from the reference map by orthology, which does not show that the pathway is active here.
Class: Genetic Information Processing > Transcription

[Genes]
rpoB (bpr_I2369): DNA directed RNA polymerase beta subunit RpoB [K03043; EC 2.7.7.6]
rpoC (bpr_I2368): DNA directed RNA polymerase beta-prime subunit RpoC [K03046; EC 2.7.7.6]
rpoA (bpr_I0623): DNA-directed RNA polymerase alpha subunit RpoA [K03040; EC 2.7.7.6]
rpoZ (bpr_I1283): DNA-directed RNA polymerase omega subunit RpoZ [K03060; EC 2.7.7.6]
